Selenocompound metabolism - Gordonia jinghuaiqii
KEGG pathway gji00450
Organism: Gordonia jinghuaiqii (Prokaryotes > Bacteria > Actinomycetota > Gordonia)
Projected from a reference pathway through KEGG orthologs, so not all of it need apply to this organism.
Class: Metabolism > Metabolism of other amino acids

[Reactions]
* L-Selenocysteine => L-Alanine + Hydrogen selenide. L-Selenocysteine + Reduced acceptor <=> Hydrogen selenide + L-Alanine + Acceptor (R03599, EC 4.4.1.16). Catalysed by cysteine desulfurase / selenocysteine lyase: H1R19_11520.
* Selenate => Adenylyl selenate. ATP + Selenate <=> Diphosphate + Adenylyl selenate (R04929, EC 2.7.7.4). Catalysed by bifunctional enzyme CysN/CysC: cysC (H1R19_04120); sulfate adenylyltransferase subunit 1: H1R19_15375; sulfate adenylyltransferase subunit 2: cysD (H1R19_04115), H1R19_15370.
* L-Selenocysteine => L-Selenocystathionine. O-Phosphorylhomoserine + L-Selenocysteine <=> L-Selenocystathionine + Orthophosphate (R04944, EC 2.5.1.48). Catalysed by cystathionine gamma-synthase: H1R19_07870.
* L-Selenocystathionine => Selenohomocysteine. L-Selenocystathionine + H2O <=> Selenohomocysteine + Ammonia + Pyruvate (R04941, EC 4.4.1.13). Catalysed by cysteine-S-conjugate beta-lyase: H1R19_22645.
* Selenohomocysteine => L-Selenomethionine. Selenohomocysteine + 5-Methyltetrahydropteroyltri-L-glutamate <=> L-Selenomethionine + Tetrahydropteroyltri-L-glutamate (R09365, EC 2.1.1.13). Catalysed by 5-methyltetrahydrofolate--homocysteine methyltransferase: metH (H1R19_11745).
* L-Selenomethionine => Selenomethionyl-tRNA(Met). ATP + L-Selenomethionine + tRNA(Met) <=> AMP + Diphosphate + Selenomethionyl-tRNA(Met) (R04773, EC 6.1.1.10). Catalysed by methionyl-tRNA synthetase: H1R19_07250.
* L-Selenocysteine => L-Selenocystathionine. O-Succinyl-L-homoserine + L-Selenocysteine <=> L-Selenocystathionine + Succinate (R04946, EC 2.5.1.48). Catalysed by cystathionine gamma-synthase: H1R19_07870.
* Selenate => Selenite. Selenite + H2O + Ferricytochrome c <=> Selenate + Ferrocytochrome c (R07229, EC 1.97.1.9). Catalysed by putative selenate reductase molybdopterin-binding subunit: H1R19_08770.
* Selenite => Hydrogen selenide. Hydrogen selenide + 3 NADP+ + 3 H2O <=> Selenite + 3 NADPH + 5 H+ (R03596, EC 1.8.1.9). Catalysed by thioredoxin reductase (NADPH): trxB (H1R19_23025).
* Methylselenic acid => Methaneselenol. 2 NADPH + 2 H+ + Methylselenic acid <=> 2 NADP+ + 2 H2O + Methaneselenol (R09372, EC 1.8.1.9). Catalysed by thioredoxin reductase (NADPH): trxB.
